Organism: Martelella lutilitoris. Proteins placed by automatic annotation (unreviewed entries).

Sub-pathway: phosphatidylethanolamine from CDP-diacylglycerol
Step 2 of 2: phosphatidylserine decarboxylase (EC 4.1.1.65). Genes: psd (FF124_16315, A0A5C4JN00)
  a 1,2-diacyl-sn-glycero-3-phospho-L-serine + H(+) = a 1,2-diacyl-sn-glycero-3-phosphoethanolamine + CO2 [RHEA:20828]

Pathway: phosphatidylethanolamine biosynthesis (phospholipid metabolism) in Martelella lutilitoris.
